Ligand: SFTPA1
Organism: Macaca mulatta
Protein name: Pulmonary surfactant-associated protein A

Receptors in cell-cell communication lists:
1. CKAP4: listed by ConnectomeDB2025; inferred from the human pair; PMID 16556726
2. LRP1: listed by ConnectomeDB2025; inferred from the human pair; PMID 14531999
3. LY96: listed by ConnectomeDB2025; inferred from the human pair; PMID 16754682
4. SIRPA: listed by ConnectomeDB2025; inferred from the human pair; PMID 14531999
5. TLR2 (Toll-like receptor 2): listed by ConnectomeDB2025; inferred from the human pair; PMID 11724772
6. TLR4: listed by ConnectomeDB2025; inferred from the human pair; PMID 16754682